A KEGG organism pathway
Organism: Luteimonas granuli (Prokaryotes > Bacteria > other Gammaproteobacteria > Luteimonas)
Derived from the reference map by orthology, which does not show that the pathway is active here.
Only part of this genome's gene assignments is listed here.

[Reactions]
* Malonyl-CoA + Acyl-carrier protein => Malonyl-[acyl-carrier protein]. Malonyl-CoA + Acyl-carrier protein <=> CoA + Malonyl-[acyl-carrier protein] (R01626, EC 2.3.1.39). Catalysed by [acyl-carrier-protein] S-malonyltransferase: fabD (FPZ22_11460).

This pathway is Mycolic acid biosynthesis - Luteimonas granuli.
KEGG pathway lug00074
Class: Metabolism > Lipid metabolism
